IMP biosynthesis via salvage pathway in Lentzea jiangxiensis

Class: Purine metabolism. Proteins placed by automatic annotation (unreviewed entries).

Sub-pathway: IMP from hypoxanthine
Step 1 of 1: hypoxanthine phosphoribosyltransferase (EC 2.4.2.8). Genes: SAMN05421507_104367 (A0A1H0ND20)
  IMP + diphosphate = hypoxanthine + 5-phospho-alpha-D-ribose 1-diphosphate [RHEA:17973]
  GMP + diphosphate = guanine + 5-phospho-alpha-D-ribose 1-diphosphate [RHEA:25424]
